MapMan bin: Cell wall organisation > cellulose > cellulose synthase complex (CSC) > microtubule-dependent CSC insertion > microtubule-interacting protein (CC)
Species: Manihot esculenta
Database: MapMan bin assignment (MapMan store resource 540)
Identifier: 21.1.1.4.1
Parent bin: Cell wall organisation > cellulose > cellulose synthase complex (CSC) > microtubule-dependent CSC insertion

Genes assigned to this bin (4):
LOC110615028, LOC110628934, LOC110629824, manes.18g038900
